EMBL GEMs Paenalcaligenes hominis 15S00501: Tyrosine, Tryptophan, and Phenylalanine Metabolism
Organism: Paenalcaligenes hominis 15S00501
19 reactions and 19 genes.
The model file names no subsystems; reactions are grouped by the subsystem or pathway that their identifiers have in BiGG, VMH, KEGG or MetaCyc, so a group may be only a fragment of its pathway.

reaction | equation | compartment | EC | gene rule | PMID
3-deoxy-D-arabino-heptulosonate 7-phosphate synthetase | D-Erythrose 4-phosphate + H2O + Phosphoenolpyruvate => 2-Dehydro-3-deoxy-D-arabino-heptonate 7-phosphate + Phosphate | cytosol | 2.5.1.54 | WP_077734968.1 | -
3-dehydroquinate synthase | 2-Dehydro-3-deoxy-D-arabino-heptonate 7-phosphate => 3-Dehydroquinate + Phosphate | cytosol | 4.2.3.4 | - | -
3-dehydroquinate dehydratase, irreversible | 3-Dehydroquinate => 3-Dehydroshikimate + H2O | cytosol | 4.2.1.10 | WP_077733878.1 | -
Shikimate dehydrogenase | 3-Dehydroshikimate + H+ + NADPH <=> NADP+ + Shikimate | cytosol | 1.1.1.282 | - | -
Shikimate kinase | ATP + Shikimate => ADP + H+ + Shikimate 5-phosphate | cytosol | 2.7.1.71 | WP_077734053.1 | -
3-phosphoshikimate 1-carboxyvinyltransferase | Phosphoenolpyruvate + Shikimate 5-phosphate <=> 5-O-(1-Carboxyvinyl)-3-phosphoshikimate + Phosphate | cytosol | 2.5.1.19 | WP_077733577.1 or WP_077733578.1 | -
Chorismate synthase | 5-O-(1-Carboxyvinyl)-3-phosphoshikimate => Chorismate + Phosphate | cytosol | 4.2.3.5 | WP_077733233.1 | -
Anthranilate synthase | Chorismate + L-Glutamine => Anthranilate + L-Glutamate + H+ + Pyruvate | cytosol | 4.1.3.27 | WP_077734315.1 or (WP_077734315.1 and WP_077734316.1) | -
Anthranilate phosphoribosyltransferase | Anthranilate + 5-Phospho-alpha-D-ribose 1-diphosphate => Diphosphate + N-(5-Phospho-D-ribosyl)anthranilate | cytosol | 2.4.2.18 | WP_077734315.1 or WP_077735012.1 | -
Phosphoribosylanthranilate isomerase (irreversible) | N-(5-Phospho-D-ribosyl)anthranilate => 1-(2-Carboxyphenylamino)-1-deoxy-D-ribulose 5-phosphate | cytosol | 5.3.1.24 | WP_077733228.1 | -
Indole-3-glycerol-phosphate synthase | 1-(2-Carboxyphenylamino)-1-deoxy-D-ribulose 5-phosphate + H+ => C'-(3-Indolyl)-glycerol 3-phosphate + CO2 + H2O | cytosol | 4.1.1.48 | WP_077734314.1 | -
Tryptophan synthase (indoleglycerol phosphate) | C'-(3-Indolyl)-glycerol 3-phosphate + L-Serine => Glyceraldehyde 3-phosphate + H2O + L-Tryptophan | cytosol | 4.2.1.20 | WP_077733670.1 and WP_077733671.1 | -
Tryptophan synthase (indoleglycerol phosphate) | C'-(3-Indolyl)-glycerol 3-phosphate => Glyceraldehyde 3-phosphate + Indole | cytosol | 4.2.1.20 | WP_077733670.1 | -
Tryptophan synthase (indole) | Indole + L-Serine => H2O + L-Tryptophan | cytosol | 4.2.1.20 | WP_077733671.1 | -
Phenylalanine transaminase | 2-Oxoglutarate + L-Phenylalanine <=> L-Glutamate + Phenylpyruvate | cytosol | 2.6.1.9 | WP_077733356.1 or WP_077734032.1 or WP_077734036.1 or WP_077734247.1 or WP_077734514.1 | -
Tyrosine transaminase | 2-Oxoglutarate + L-Tyrosine <=> 3-(4-Hydroxyphenyl)pyruvate + L-Glutamate | cytosol | 2.6.1.1, 2.6.1.5, 2.6.1.57 | WP_077733356.1 or WP_077734036.1 or WP_077734247.1 or WP_077734514.1 | -
Chorismate mutase | Chorismate => Prephenate | cytosol | 5.4.99.5 | WP_077733579.1 | -
Prephenate dehydrogenase | NAD+ + Prephenate => 3-(4-Hydroxyphenyl)pyruvate + CO2 + NADH | cytosol | 1.3.1.12 | WP_077733578.1 | -
Prephenate dehydratase | H+ + Prephenate => CO2 + H2O + Phenylpyruvate | cytosol | 4.2.1.91 | WP_077733579.1 | -

Genes: WP_077734315.1, WP_077735012.1, WP_077734316.1, WP_077733579.1, WP_077733233.1, WP_077734968.1, WP_077733878.1, WP_077734314.1, WP_077733356.1, WP_077734032.1, WP_077734036.1, WP_077734247.1, WP_077734514.1, WP_077733578.1, WP_077733228.1, WP_077733577.1, WP_077734053.1, WP_077733670.1, WP_077733671.1